EMBL GEMs Microbacterium barkeri 2011 R4: Starch and sucrose metabolism
Organism: Microbacterium barkeri 2011 R4
3 reactions and 4 genes.
The model file names no subsystems; reactions are grouped by the subsystem or pathway that their identifiers have in BiGG, VMH, KEGG or MetaCyc, so a group may be only a fragment of its pathway.

reaction | equation | compartment | EC | gene rule | PMID
BGLA: Beta-glucosidase | H2O + Cellobiose → 2 D-Glucose | cytosol | 3.2.1.74 | WP_017204532.1 or WP_083512974.1 | -
MALT: Alpha glucosidase | H2O + Maltose → 2 D-Glucose | cytosol | 3.2.1.20 | WP_017204250.1 | -
MPL: Maltose phosphorylase | Maltose + Phosphate → D-Glucose + Beta D Glucose 1 phosphate | cytosol | 2.4.1.8 | WP_017201471.1 | -